Pseudomonas poae MYb114

Carbohydrate-active enzymes of this genome, by CAZy family (locus or protein name [GenBank protein]).
Taxonomy ID: 200451
Lineage: cellular organisms; Bacteria; Pseudomonadati; Pseudomonadota; Gammaproteobacteria; Pseudomonadales; Pseudomonadaceae; Pseudomonas; Pseudomonas fluorescens group
Glycoside Hydrolases (GH) in 33 proteins; GlycosylTransferases (GT) in 39 proteins; Polysaccharide Lyases (PL) in 2 proteins; Carbohydrate Esterases (CE) in 5 proteins; Auxiliary Activitys (AA) in 1 proteins; Carbohydrate-Binding Modules (CBM) in 9 proteins

GH3
  ABVN22_12095 (NagZ) [XCG87440.1]
  ABVN22_22745 [XCG83982.1]
  ABVN22_11360 (BglX) [XCG87306.1]
GH13
  ABVN22_19290 [XCG83315.1]
  ABVN22_17460 [XCG82969.1]
  ABVN22_19285 (TreS) [XCG83314.1]
  ABVN22_17625 (TreS) [XCG82999.1]
  ABVN22_28055 (TreC) [XCG84980.1]
GH15
  ABVN22_14255 [XCG87845.1]
GH17
  ABVN22_13145 [XCG87643.1]
GH17+GT2
  ABVN22_10655 [XCG87170.1]
GH19
  ABVN22_10310 [XCG87102.1]
GH23
  ABVN22_28035 (MltF) [XCG84976.1]
  ABVN22_12605 [XCG87536.1]
  ABVN22_25850 [XCG84566.1]
  ABVN22_12025 [XCG87428.1]
  ABVN22_02205 [XCG85571.1]
GH23+CBM50+CBM50
  ABVN22_16495 [XCG82783.1]
GH39
  ABVN22_13875 [XCG87773.1]
GH50
  ABVN22_11030 [XCG87243.1]
GH73
  ABVN22_28415 (FlgJ) [XCG85043.1]
  ABVN22_25115 (FlgJ) [XCG84425.1]
GH77
  ABVN22_17465 (MalQ) [XCG82970.1]
GH102
  ABVN22_02500 [XCG85628.1]
GH103
  ABVN22_00925 (MltB) [XCG85328.1]
GH166+CE21
  ABVN22_05930 [XCG86275.1]
GH186
  ABVN22_06320 [XCG86348.1]
  ABVN22_10410 [XCG87121.1]
GHnc
  ABVN22_19740 [XCG83403.1]
GT2
  ABVN22_13895 [XCG87776.1]
  ABVN22_06885 [XCG86453.1]
  ABVN22_17430 [XCG82963.1]
  ABVN22_09435 (Alg8) [XCG86930.1]
  ABVN22_23485 [XCG84122.1]
  ABVN22_18450 (ArnC) [XCG83154.1]
  ABVN22_12455 [XCG88009.1]
  ABVN22_10035 [XCG87048.1]
  ABVN22_06650 [XCG86407.1]
  ABVN22_05320 (PgaC) [XCG86159.1]
GT4
  ABVN22_13870 [XCG87772.1]
  ABVN22_28820 [XCG85120.1]
  ABVN22_06880 [XCG86452.1]
  ABVN22_05955 (PelF) [XCG86280.1]
  ABVN22_06860 [XCG86448.1]
  ABVN22_13865 [XCG87771.1]
  ABVN22_13880 [XCG87774.1]
  ABVN22_06800 [XCG86436.1]
  ABVN22_12470 [XCG87511.1]
GT5
  ABVN22_17475 (GlgA) [XCG82972.1]
GT9
  ABVN22_06795 (WaaC) [XCG86435.1]
  ABVN22_06790 (WaaF) [XCG86434.1]
GT19
  ABVN22_10780 (LpxB) [XCG87194.1]
GT28
  ABVN22_09235 (MurG) [XCG86891.1]
GT30
  ABVN22_06945 (WaaA) [XCG86465.1]
GT35
  ABVN22_06210 [XCG86326.1]
GT41
  ABVN22_28550 [XCG85069.1]
GT51
  ABVN22_00070 (MrcB) [XCG85167.1]
  ABVN22_02835 (MtgA) [XCG85692.1]
  ABVN22_06520 [XCG86384.1]
  ABVN22_04430 (PbpC) [XCG85991.1]
GT83
  ABVN22_22580 (ArnT) [XCG83950.1]
  ABVN22_18465 (ArnT) [XCG83157.1]
GT104
  ABVN22_12725 (EarP) [XCG87560.1]
GT119
  ABVN22_09230 (FtsW) [XCG86890.1]
  ABVN22_00930 (RodA) [XCG87935.1]
GT121
  ABVN22_06890 [XCG86454.1]
GTnc
  ABVN22_16955 [XCG82872.1]
PL5
  ABVN22_09405 [XCG86925.1]
PL7
  ABVN22_02430 [XCG85614.1]
CE4
  ABVN22_24665 (PuuE) [XCG84338.1]
CE4+GH153
  ABVN22_05315 (PgaB) [XCG86158.1]
CE9
  ABVN22_28000 (NagA) [XCG84970.1]
CE11
  ABVN22_09265 (LpxC) [XCG86897.1]
AA10+CBM73
  ABVN22_02195 [XCG85569.1]
CBM5
  ABVN22_16570 [XCG82797.1]
CBM48+GH13
  ABVN22_19280 (GlgB) [XCG83313.1]
  ABVN22_17470 (TreZ) [XCG82971.1]
  ABVN22_17450 (GlgX) [XCG82967.1]
CBM50
  ABVN22_07075 [XCG86490.1]
  ABVN22_05825 (LysM) [XCG86254.1]
  ABVN22_10865 [XCG87210.1]